Organism: Rheinheimera mangrovi LHK132, genome GCF_003990335.1 (Gammaproteobacteria); 1 of 17 orthologous groups of one pathway present.

- Ycf37, Photosystem I assembly protein Ycf37, contains TPR repeats (COG5714): EK374_RS09395 (WP_127022407.1, 815 aa), EK374_RS17670 (WP_127025854.1, 659 aa)
Not found in this genome: PsaA (COG5701), PsaB (COG5702), PsaC (COG5703), PsaD (COG5704), PsaE (COG5705), PsaF (COG5706), PsaI (COG5707), PsaJ (COG5708), PsaK (COG5709), PsaL (COG5710), PsaM (COG5711), Ycf4 (COG5712), Ycf3 (COG5713), Ycf33 (COG5715), LHCA5 (COG5743), PsaX (COG5745)

Pathway or system: Photosystem I.
